Organism: Geobacillus thermopakistaniensis. Proteins placed by automatic annotation (unreviewed entries).

Sub-pathway: 2-amino-4-hydroxy-6-hydroxymethyl-7,8-dihydropteridine diphosphate from 7,8-dihydroneopterin triphosphate
Step 3 of 4: dihydroneopterin aldolase (EC 4.1.2.25). Genes: T260_16515 (A0A7U9J8H7)
  7,8-dihydroneopterin = 6-hydroxymethyl-7,8-dihydropterin + glycolaldehyde [RHEA:10540]
Step 4 of 4: 2-amino-4-hydroxy-6-hydroxymethyldihydropteridine diphosphokinase (EC 2.7.6.3). Genes: T260_16520 (A0A7U9P526)
  6-hydroxymethyl-7,8-dihydropterin + ATP = (7,8-dihydropterin-6-yl)methyl diphosphate + AMP + H(+) [RHEA:11412]

Sub-pathway: 7,8-dihydrofolate from 2-amino-4-hydroxy-6-hydroxymethyl-7,8-dihydropteridine diphosphate and 4-aminobenzoate
Step 1 of 2: dihydropteroate synthase (EC 2.5.1.15). Genes: T260_16510 (A0A7U9J8N9)
  (7,8-dihydropterin-6-yl)methyl diphosphate + 4-aminobenzoate = 7,8-dihydropteroate + diphosphate [RHEA:19949]

Sub-pathway: 5,6,7,8-tetrahydrofolate from 7,8-dihydrofolate
Step 1 of 1: dihydrofolate reductase (EC 1.5.1.3). Genes: T260_15870 (A0A7U9J910)
  (6S)-5,6,7,8-tetrahydrofolate + NADP(+) = 7,8-dihydrofolate + NADPH + H(+) [RHEA:15009]

Pathway: tetrahydrofolate biosynthesis (cofactor biosynthesis) in Geobacillus thermopakistaniensis.
